One subsystem of EMBL GEMs Sulfurivirga caldicuralii DSM 17737, a genome-scale metabolic model of Sulfurivirga caldicuralii DSM 17737: 120 reactions and 97 genes.
The model file names no subsystems; reactions are grouped by the subsystem or pathway that their identifiers have in BiGG, VMH, KEGG or MetaCyc, so a group may be only a fragment of its pathway.

1. 4-aminobenzoate synthase, EC 4.1.3.38
   4-amino-4-deoxychorismate -> 4-Aminobenzoate + H+ + Pyruvate  (cytosol)
   Genes: WP_074201003.1 or WP_074201004.1

2. Dihydropteroate synthase, EC 2.5.1.15
   4-Aminobenzoate + 6-hydroxymethyl-dihydropterin pyrophosphate -> Dihydropteroate + Diphosphate  (cytosol)
   Genes: WP_074201413.1

3. Dihydrofolate synthase, EC 6.3.2.17
   ATP + Dihydropteroate + L-Glutamate -> ADP + 7,8-Dihydrofolate + H+ + Phosphate  (cytosol)
   Genes: WP_074201056.1

4. Dihydrofolate reductase, EC 1.5.1.3
   7,8-Dihydrofolate + H+ + NADPH <-> NADP+ + 5,6,7,8-Tetrahydrofolate  (cytosol)
   Genes: WP_074201784.1 or WP_074201814.1

5. S-adenosylmethione:2-demethylmenaquinone methyltransferase
   2-Demethylmenaquinone 8 + S-Adenosyl-L-methionine -> S-Adenosyl-L-homocysteine + H+ + Menaquinone 8  (cytosol)
   Genes: WP_074201614.1

6. L-aspartate oxidase
   L-Aspartate + Menaquinone 8 -> H+ + Iminoaspartate + Menaquinol 8  (cytosol)
   Genes: WP_074201199.1

7. Quinolinate synthase, EC 2.5.1.72
   Dihydroxyacetone phosphate + Iminoaspartate -> 2 H2O + Phosphate + Quinolinate  (cytosol)
   Genes: WP_074201024.1

8. Nicotinate-nucleotide diphosphorylase (carboxylating), EC 2.4.2.19
   2 H+ + 5-Phospho-alpha-D-ribose 1-diphosphate + Quinolinate -> CO2 + Nicotinate D-ribonucleotide + Diphosphate  (cytosol)
   Genes: WP_074201103.1

9. 4-amino-2-methyl-5-phosphomethylpyrimidine synthetase
   5-amino-1-(5-phospho-D-ribosyl)imidazole + H2O -> 4-Amino-2-methyl-5-phosphomethylpyrimidine + 2 Formate + 4 H+  (cytosol)
   Genes: WP_074200774.1

10. Phosphomethylpyrimidine kinase, EC 2.7.4.7
   4-Amino-2-methyl-5-phosphomethylpyrimidine + ATP -> 2-Methyl-4-amino-5-hydroxymethylpyrimidine diphosphate + ADP  (cytosol)
   Genes: WP_074200416.1 or WP_074201117.1

11. Thiamine-phosphate diphosphorylase, EC 2.5.1.3
   2-Methyl-4-amino-5-hydroxymethylpyrimidine diphosphate + 4-Methyl-5-(2-phosphoethyl)-thiazole + H+ -> Diphosphate + Thiamin monophosphate  (cytosol)
   Genes: WP_074201117.1

12. Thiamine-phosphate kinase, EC 2.7.4.16
   ATP + Thiamin monophosphate -> ADP + Thiamine diphosphate  (cytosol)
   Genes: WP_074200850.1 or WP_084188251.1

13. Acidphosphatase, EC 3.1.3.2
   2 H2O + Thiamine diphosphate -> H+ + 2 Phosphate + Thiamin  (cytosol)

14. 4-amino-2-methyl-5-phosphomethylpyrimidine synthetase
   5-amino-1-(5-phospho-D-ribosyl)imidazole + H2O + NAD+ -> 4-Amino-2-methyl-5-phosphomethylpyrimidine + 2 Formate + 3 H+ + NADH  (cytosol)
   Genes: WP_074200774.1

15. Aspartate 1-decarboxylase, EC 4.1.1.15
   L-Aspartate + H+ -> Beta-Alanine + CO2  (cytosol)
   Genes: WP_074201367.1

16. Pantothenate synthase, EC 6.3.2.1
   Beta-Alanine + ATP + (R)-Pantoate -> AMP + H+ + (R)-Pantothenate + Diphosphate  (cytosol)
   Genes: WP_074201093.1

17. Pantothenate kinase, EC 2.7.1.33
   ATP + (R)-Pantothenate -> D-4'-Phosphopantothenate + ADP + H+  (cytosol)
   Genes: WP_074200402.1

18. Phosphopantothenate-cysteine ligase, EC 6.3.2.5
   D-4'-Phosphopantothenate + CTP + L-Cysteine -> N-((R)-4-Phosphopantothenoyl)-L-cysteine + CMP + H+ + Diphosphate  (cytosol)
   Genes: WP_084188176.1

19. Phosphopantothenoylcysteine decarboxylase, EC 4.1.1.36
   N-((R)-4-Phosphopantothenoyl)-L-cysteine + H+ -> CO2 + Pantetheine 4'-phosphate  (cytosol)
   Genes: WP_084188176.1

20. Pantetheine-phosphate adenylyltransferase, EC 2.7.7.3
   ATP + H+ + Pantetheine 4'-phosphate -> Dephospho-CoA + Diphosphate  (cytosol)
   Genes: WP_074201786.1

21. Dephospho-CoA kinase, EC 2.7.1.24
   ATP + Dephospho-CoA -> ADP + CoA + H+  (cytosol)
   Genes: WP_074200758.1

22. L-aspartate oxidase
   L-Aspartate + Ubiquinone-8 -> H+ + Iminoaspartate + Ubiquinol-8  (cytosol)
   Genes: WP_074201199.1

23. L-aspartate oxidase, EC 1.5.99
   L-Aspartate + Fumarate -> H+ + Iminoaspartate + Succinate  (cytosol)
   Genes: WP_074201199.1

24. L-aspartate oxidase, EC 1.4.3.16
   L-Aspartate + O2 -> H+ + Hydrogen peroxide + Iminoaspartate  (cytosol)
   Genes: WP_074201199.1

25. Biotin synthase (ala-L producing)
   L-Cysteine + Dethiobiotin -> L-Alanine + Biotin + 2 H+  (cytosol)
   Genes: WP_074201863.1

26. Alanine transaminase
   L-Alanine + Pyridoxal 5'-phosphate -> Pyridoxamine 5'-phosphate + Pyruvate  (cytosol)
   Genes: WP_074200843.1

27. Hypothetical enyme, EC 3.1.3.74
   H2O + Pyridoxamine 5'-phosphate -> Phosphate + Pyridoxamine  (cytosol)

28. Pyridoxamine 5'-phosphate oxidase, EC 1.4.3.5
   H2O + O2 + Pyridoxamine 5'-phosphate -> Hydrogen peroxide + Ammonium + Pyridoxal 5'-phosphate  (cytosol)
   Genes: WP_074200649.1

29. D-alanine transaminase
   D-Alanine + Pyridoxal 5'-phosphate -> Pyridoxamine 5'-phosphate + Pyruvate  (cytosol)
   Genes: WP_074200843.1

30. Biotin synthase, EC 2.8.1.6
   Dethiobiotin + 2 Sulfur <-> Biotin + Hydrogen sulfide  (cytosol)

31. Biotin synthase, EC 2.8.1.6
   S-Adenosyl-L-methionine + Dethiobiotin + Sulfur -> Biotin + 5'-Deoxyadenosine + H+ + L-Methionine  (cytosol)
   Genes: WP_074201863.1

32. 5'-deoxyadenosine nuclosidase
   5'-Deoxyadenosine + H2O -> 5'-deoxyribose + Adenine  (cytosol)
   Genes: WP_074200455.1

33. Cyclic pyranopterin monophosphate synthase, EC 4.1.99.18
   GTP + H2O -> Cyclic pyranopterin monophosphate + Diphosphate  (cytosol)
   Genes: WP_074201856.1 and WP_074201860.1

34. Molybdopterin synthase
   Cyclic pyranopterin monophosphate + Cu2+ + 2 MoaD Protein with thiocarboxylate -> 5 H+ + 2 MoaD Protein with carboxylate + Molybdopterin  (cytosol)
   Genes: WP_074201858.1 and WP_074201859.1

35. Molybdopterin synthase sulfurylase
   ATP + H+ + MoaD Protein with carboxylate -> MoaD Protein with bound AMP + Diphosphate  (cytosol)
   Genes: WP_074200601.1 or WP_074201639.1

36. MoaD sulfuration (nadh, assumed)
   IscS with bound sulfur + MoaD Protein with bound AMP + NADH -> AMP + IscS sulfur acceptor protein + MoaD Protein with thiocarboxylate + NAD+  (cytosol)

37. ISC Cysteine desulfuration
   L-Cysteine + IscS sulfur acceptor protein -> L-Alanine + IscS with bound sulfur  (cytosol)

38. Thiazole phosphate synthesis
   ATP + Dehydroglycine + 1-deoxy-D-xylulose 5-phosphate + H+ + IscS with bound sulfur + NADPH -> 4-Methyl-5-(2-phosphoethyl)-thiazole + AMP + CO2 + 2 H2O + IscS sulfur acceptor protein + NADP+ + Diphosphate  (cytosol)

39. Molybdopterin adenylyltransferase, EC 2.7.7.75
   ATP + H+ + Molybdopterin -> Adenylated molybdopterin + Diphosphate  (cytosol)
   Genes: WP_074201081.1

40. Bis-molybdenum cofactor synthase
   Molybdenum cofactor + Adenylated molybdopterin -> AMP + Bis-molybdenum cofactor + Cu2+  (cytosol)
   Genes: WP_074201857.1

41. Bis-molybdopterin guanine dinucleotide synthase (single GDP)
   Bis-molybdenum cofactor + GTP + H+ -> Bis-molybdopterin mono-guanine dinucleotide + Diphosphate  (cytosol)
   Genes: WP_074201861.1

42. Bis-molybdopterin guanine dinucleotide synthase
   Bis-molybdopterin mono-guanine dinucleotide + GTP + H+ -> Bis-molybdopterin guanine dinucleotide + Diphosphate  (cytosol)
   Genes: WP_074201861.1

43. Molybdenum cofactor synthase
   2 H+ + Molybdate + Adenylated molybdopterin -> AMP + Cu2+ + H2O + Molybdenum cofactor  (cytosol)
   Genes: WP_074201857.1

44. 3,4-Dihydroxy-2-butanone-4-phosphate synthase, EC 4.1.99.12
   D-Ribulose 5-phosphate -> 3,4-dihydroxy-2-butanone 4-phosphate + Formate + H+  (cytosol)
   Genes: WP_074200847.1

45. Riboflavin synthase, EC 2.5.1.78
   4-(1-D-Ribitylamino)-5-aminouracil + 3,4-dihydroxy-2-butanone 4-phosphate -> 6,7-Dimethyl-8-(1-D-ribityl)lumazine + 2 H2O + Phosphate  (cytosol)
   Genes: WP_074200848.1

46. Riboflavin synthase, EC 2.5.1.9
   2 6,7-Dimethyl-8-(1-D-ribityl)lumazine -> 4-(1-D-Ribitylamino)-5-aminouracil + Riboflavin  (cytosol)
   Genes: WP_074200846.1

47. Flavin reductase, EC 1.5.1.41
   H+ + NADPH + Riboflavin -> NADP+ + Reduced riboflavin  (cytosol)
   Genes: WP_074200383.1 or WP_074201968.1

48. Flavin reductase (NAD), EC 1.5.1.41
   H+ + NADH + Riboflavin -> NAD+ + Reduced riboflavin  (cytosol)
   Genes: WP_074200383.1 or WP_074201968.1

49. Riboflavin kinase, EC 2.7.1.26
   ATP + Riboflavin -> ADP + FMN + H+  (cytosol)
   Genes: WP_074201647.1

50. FMN adenylyltransferase, EC 2.7.7.2
   ATP + FMN + H+ -> FAD + Diphosphate  (cytosol)
   Genes: WP_074201647.1

51. FMN reductase, EC 1.5.1.42
   FMN + H+ + NADH -> Reduced FMN + NAD+  (cytosol)
   Genes: WP_074200383.1

52. FMN reductase, EC 1.5.1.39
   FMN + H+ + NADPH -> Reduced FMN + NADP+  (cytosol)
   Genes: WP_074200383.1

53. 1-Deoxy-D-xylulose kinase, EC 2.7.1
   ATP + 1-deoxy-D-xylulose -> ADP + 1-deoxy-D-xylulose 5-phosphate + H+  (cytosol)
   Genes: WP_084188246.1

54. Pyridoxine 5'-phosphate synthase
   1-deoxy-D-xylulose 5-phosphate + NAD+ + O-Phospho-4-hydroxy-L-threonine -> CO2 + H+ + 2 H2O + NADH + Pyridoxine 5'-phosphate + Phosphate  (cytosol)
   Genes: WP_074201131.1 and WP_074201491.1

55. Pyridoxine 5'-phosphate oxidase, EC 1.4.3.5
   O2 + Pyridoxine 5'-phosphate -> Hydrogen peroxide + Pyridoxal 5'-phosphate  (cytosol)
   Genes: WP_074200649.1

56. Thiazole phosphate synthesis
   ATP + L-Cysteine + 1-deoxy-D-xylulose 5-phosphate + L-Tyrosine -> 4-Methyl-5-(2-phosphoethyl)-thiazole + L-Alanine + AMP + CO2 + H+ + H2O + Diphosphate + 4-Hydroxy-benzyl alcohol  (cytosol)
   Genes: WP_074200850.1 or WP_084188312.1

57. Erythrose 4-phosphate dehydrogenase, EC 1.2.1.72
   D-Erythrose 4-phosphate + H2O + NAD+ <-> 4-Phospho-D-erythronate + 2 H+ + NADH  (cytosol)
   Genes: WP_074200718.1 or WP_074201710.1

58. Erythronate 4-phosphate (4per) dehydrogenase, EC 1.1.1.290
   4-Phospho-D-erythronate + NAD+ <-> H+ + NADH + 2-Oxo-3-hydroxy-4-phosphobutanoate  (cytosol)
   Genes: WP_074201835.1

59. O-Phospho-4-hydroxy-L-threonine:2-oxoglutarate aminotransferase, EC 2.6.1.52
   L-Glutamate + 2-Oxo-3-hydroxy-4-phosphobutanoate <-> 2-Oxoglutarate + O-Phospho-4-hydroxy-L-threonine  (cytosol)
   Genes: WP_074201294.1

60. 4-Hydroxy-L-threonine synthase, EC 4.2.3.1
   H2O + O-Phospho-4-hydroxy-L-threonine -> 4-Hydroxy-L-threonine + Phosphate  (cytosol)
   Genes: WP_074201260.1

61. FAD reductase, EC 1.5.1.45
   FAD + H+ + NADH -> FADH2 + NAD+  (cytosol)
   Genes: WP_074200383.1

62. Fe(III) reduction
   FADH2 + 2 Fe3+ -> FAD + 2 Fe2+ + 2 H+  (cytosol)
   Genes: WP_074200383.1

63. Ferrochelatase, EC 4.99.1.1
   Fe2+ + Protoporphyrin -> 2 H+ + Protoheme  (cytosol)
   Genes: WP_074200605.1

64. SUF [2Fe-2S] Synthesis II
   ATP + FADH2 + 2 Fe2+ + H2O + SufBCD with bound [2Fe-2S] cluster + 2 SufSE with bound sulfur -> ADP + FAD + 7 H+ + Phosphate + SufBCD with two bound [2Fe-2S] clusters + 2 SufSE sulfur acceptor complex  (cytosol)

65. SUF [4Fe-4S] Reduction
   FADH2 + 2 H+ + SufBCD with two bound [2Fe-2S] clusters -> FAD + SufBCD with bound [4Fe-4S] cluster  (cytosol)
   Genes: WP_074201451.1 and WP_074201804.1 and WP_084188268.1

66. SUF [4Fe-4S] Transfer
   4 H+ + SufBCD with bound [4Fe-4S] cluster -> [4Fe-4S] iron-sulfur cluster + SufBCD scaffold complex  (cytosol)

67. Lipoate synthase
   [4Fe-4S] iron-sulfur cluster + 2 S-Adenosyl-L-methionine + H+ + NAD+ + Octanoate (protein bound) -> [2Fe-2S] iron-sulfur cluster + 2 5'-Deoxyadenosine + 2 Fe2+ + Lipoate (protein bound) + 2 L-Methionine + NADH  (cytosol)
   Genes: WP_074201811.1

68. Biotin synthase
   [2Fe-2S] iron-sulfur cluster + S-Adenosyl-L-methionine + Dethiobiotin -> [2Fe-1S] desulfurated iron-sulfur cluster + Biotin + 5'-Deoxyadenosine + H+ + L-Methionine  (cytosol)
   Genes: WP_074201863.1

69. SUF [2Fe-2S] regeneration
   [2Fe-1S] desulfurated iron-sulfur cluster + ATP + H2O + SufBCD scaffold complex + SufSE with bound sulfur -> ADP + 5 H+ + Phosphate + SufBCD with bound [2Fe-2S] cluster + SufSE sulfur acceptor complex  (cytosol)
   Genes: WP_074200977.1 and WP_074201449.1 and WP_074201451.1 and WP_074201804.1 and WP_084188268.1

70. SUF Cysteine desulfuration
   L-Cysteine + SufSE sulfur acceptor complex -> L-Alanine + SufSE with bound sulfur  (cytosol)
   Genes: WP_074200977.1 and WP_074201449.1

71. GDP diphosphokinase, EC 2.7.6.5
   ATP + GDP -> AMP + H+ + Guanosine 3',5'-bis(diphosphate)  (cytosol)
   Genes: WP_074201262.1 or WP_084188153.1

72. Guanosine-3',5'-bis(diphosphate) 3'-diphosphatase, EC 3.1.7.2
   H2O + Guanosine 3',5'-bis(diphosphate) -> GDP + Diphosphate  (cytosol)
   Genes: WP_084188153.1

73. Gamma-glutamylcysteine synthetase, EC 6.3.2.2
   ATP + L-Cysteine + L-Glutamate -> ADP + Gamma-L-Glutamyl-L-cysteine + H+ + Phosphate  (cytosol)

74. Glutathione synthetase, EC 6.3.2.3
   ATP + Gamma-L-Glutamyl-L-cysteine + Glycine -> ADP + Reduced glutathione + H+ + Phosphate  (cytosol)
   Genes: WP_074200710.1

75. Glutathione oxidoreductase, EC 1.8.1.7
   Oxidized glutathione + H+ + NADPH <-> 2 Reduced glutathione + NADP+  (cytosol)
   Genes: WP_074200424.1

76. GTP cyclohydrolase I, EC 3.5.4.16
   GTP + H2O -> 2-Amino-4-hydroxy-6-(erythro-1,2,3-trihydroxypropyl)dihydropteridine triphosphate + Formate + H+  (cytosol)
   Genes: WP_074201778.1

77. Dihydroneopterin triphosphate pyrophosphatase, EC 3.6.1.67
   2-Amino-4-hydroxy-6-(erythro-1,2,3-trihydroxypropyl)dihydropteridine triphosphate + H2O -> Dihydroneopterin monophosphate + H+ + Diphosphate  (cytosol)
   Genes: WP_074200444.1 or WP_074200623.1 or WP_084188192.1 or WP_084188218.1

78. Dihydroneopterin monophosphate dephosphorylase, EC 3.6.1.-
   Dihydroneopterin monophosphate + H2O -> Dihydroneopterin + Phosphate  (cytosol)
   Genes: WP_074200444.1 or WP_074200623.1 or WP_084188218.1

79. Dihydroneopterin aldolase reversible, EC 4.1.2.25
   Dihydroneopterin <-> 6-hydroxymethyl dihydropterin + Glycolaldehyde  (cytosol)
   Genes: WP_074201838.1

80. 6-hydroxymethyl-dihydropterin pyrophosphokinase, EC 2.7.6.3
   6-hydroxymethyl dihydropterin + ATP -> 6-hydroxymethyl-dihydropterin pyrophosphate + AMP + H+  (cytosol)
   Genes: WP_074201091.1

81. GTP cyclohydrolase II (25drapp), EC 3.5.4.25
   GTP + 3 H2O -> 2,5-Diamino-6-(ribosylamino)-4-(3H)-pyrimidinone 5'-phosphate + Formate + 2 H+ + Diphosphate  (cytosol)
   Genes: WP_074200847.1

82. Diaminohydroxyphosphoribosylaminopryrimidine deaminase (25drapp), EC 3.5.4.26
   2,5-Diamino-6-(ribosylamino)-4-(3H)-pyrimidinone 5'-phosphate + H+ + H2O -> 5-Amino-6-(5'-phosphoribosylamino)uracil + Ammonium  (cytosol)
   Genes: WP_074200845.1

83. 5-amino-6-(5-phosphoribosylamino)uracil reductase, EC 1.1.1.193
   5-Amino-6-(5'-phosphoribosylamino)uracil + H+ + NADPH -> 5-Amino-6-(5'-phosphoribitylamino)uracil + NADP+  (cytosol)
   Genes: WP_074200845.1

84. Pyrimidine phosphatase, EC 3.1.3.-
   5-Amino-6-(5'-phosphoribitylamino)uracil + H2O -> 4-(1-D-Ribitylamino)-5-aminouracil + Phosphate  (cytosol)

85. GTP diphosphokinase, EC 2.7.6.5
   ATP + GTP -> AMP + Guanosine 3'-diphosphate 5'-triphosphate + H+  (cytosol)
   Genes: WP_074201262.1

86. Guanosine 3'-diphosphate 5'-triphosphate 3'-diphosphatase, EC 3.1.7.2
   Guanosine 3'-diphosphate 5'-triphosphate + H2O -> GTP + Diphosphate  (cytosol)
   Genes: WP_084188153.1

87. Guanosine-5'-triphosphate,3'-diphosphate diphosphatase, EC 3.6.1.40
   Guanosine 3'-diphosphate 5'-triphosphate + H2O -> H+ + Phosphate + Guanosine 3',5'-bis(diphosphate)  (cytosol)
   Genes: WP_074200677.1

88. Hydroxyethylthiazole kinase, EC 2.7.1.50
   4-Methyl-5-(2-hydroxyethyl)-thiazole + ATP -> 4-Methyl-5-(2-phosphoethyl)-thiazole + ADP + H+  (cytosol)

89. Hydroxymethylpyrimidine kinase (ATP), EC 2.7.1.49
   4-Amino-5-hydroxymethyl-2-methylpyrimidine + ATP -> 4-Amino-2-methyl-5-phosphomethylpyrimidine + ADP + H+  (cytosol)
   Genes: WP_074200416.1 or WP_074201117.1

90. Isopentenyl-diphosphate D-isomerase, EC 5.3.3.2
   Isopentenyl diphosphate <-> Dimethylallyl diphosphate  (cytosol)
   Genes: WP_074201537.1

91. Dimethylallyltranstransferase, EC 2.5.1.1
   Dimethylallyl diphosphate + Isopentenyl diphosphate -> Geranyl diphosphate + Diphosphate  (cytosol)
   Genes: WP_074201225.1

92. Geranyltranstransferase, EC 2.5.1.10
   Geranyl diphosphate + Isopentenyl diphosphate -> Farnesyl diphosphate + Diphosphate  (cytosol)
   Genes: WP_074201225.1

93. Octaprenyl pyrophosphate synthase, EC 2.5.1.90
   Farnesyl diphosphate + 5 Isopentenyl diphosphate -> All-trans-Octaprenyl diphosphate + 5 Diphosphate  (cytosol)
   Genes: WP_074201677.1

94. 1,4-dihydroxy-2-naphthoate octaprenyltransferase, EC 2.5.1.74
   1,4-Dihydroxy-2-naphthoate + H+ + All-trans-Octaprenyl diphosphate -> 2-Demethylmenaquinol 8 + CO2 + Diphosphate  (cytosol)
   Genes: WP_074201144.1

95. S-adenosylmethione:2-demthylmenaquinole methyltransferase (menaquinone 8), EC 2.1.1.163
   2-Demethylmenaquinol 8 + S-Adenosyl-L-methionine -> S-Adenosyl-L-homocysteine + H+ + Menaquinol 8  (cytosol)
   Genes: WP_074201614.1 or WP_074201951.1

96. Hydroxybenzoate octaprenyltransferase, EC 2.5.1.39
   4-Hydroxybenzoate + All-trans-Octaprenyl diphosphate -> 3-Octaprenyl-4-hydroxybenzoate + Diphosphate  (cytosol)
   Genes: WP_074201873.1

97. Octaprenyl-hydroxybenzoate decarboxylase, EC 4.1.1.98
   3-Octaprenyl-4-hydroxybenzoate + H+ -> 2-Octaprenylphenol + CO2  (cytosol)

98. 2-Octaprenylphenol hydroxylase
   2-Octaprenylphenol + 0.5 O2 -> 2-Octaprenyl-6-hydroxyphenol  (cytosol)
   Genes: WP_074201616.1

99. Undecaprenyl diphosphate synthase, EC 2.5.1, 2.5.1.31, 2.5.1.
   Farnesyl diphosphate + 8 Isopentenyl diphosphate -> 8 Diphosphate + Undecaprenyl diphosphate  (cytosol)
   Genes: WP_074200820.1

100. Lipoyl(octanoyl) transferase
   H+ + Octanoyl-ACP (n-C8:0ACP) -> Acyl carrier protein + Octanoate (protein bound)  (cytosol)
   Genes: WP_084188210.1

101. 3-methyl-2-oxobutanoate hydroxymethyltransferase, EC 2.1.2.11
   3-Methyl-2-oxobutanoate + H2O + 5,10-Methylenetetrahydrofolate -> 2-Dehydropantoate + 5,6,7,8-Tetrahydrofolate  (cytosol)
   Genes: WP_074201092.1

102. 2-dehydropantoate 2-reductase, EC 1.1.1.169
   2-Dehydropantoate + H+ + NADPH -> NADP+ + (R)-Pantoate  (cytosol)

103. NAD diphosphatase, EC 3.6.1.9
   H2O + NAD+ -> AMP + 2 H+ + NMN  (cytosol)
   Genes: WP_074201316.1

104. Nicotinamide-nucleotide adenylyltransferase, EC 2.7.7.18
   ATP + H+ + NMN -> NAD+ + Diphosphate  (cytosol)

105. NAD kinase, EC 2.7.1.23
   ATP + NAD+ -> ADP + H+ + NADP+  (cytosol)
   Genes: WP_074200857.1

106. NAD synthase (nh3), EC 6.3.1.5
   ATP + Deamino-NAD+ + Ammonium -> AMP + H+ + NAD+ + Diphosphate  (cytosol)
   Genes: WP_074200704.1

107. Naphthoate synthase, EC 4.1.3.36
   O-Succinylbenzoyl-CoA -> CoA + 1,4-Dihydroxy-2-naphthoate  (cytosol)

108. Pyridoxal kinase, EC 2.7.1.35
   ATP + Pyridoxal -> ADP + H+ + Pyridoxal 5'-phosphate  (cytosol)

109. Ribosylnicotinamide kinase, EC 2.7.1.22
   ATP + N Ribosylnicotinamide C11H15N2O5 -> ADP + H+ + NMN  (cytosol)

110. Tyrosine lyase, EC 4.1.99.19
   S-Adenosyl-L-methionine + NADPH + L-Tyrosine -> P-Cresol + 5'-Deoxyadenosine + Dehydroglycine + H+ + L-Methionine + NADP+  (cytosol)
   Genes: WP_074200471.1

111. Coproporphyrinogen oxidase (O2 required), EC 1.3.3.3
   Coproporphyrinogen III + 2 H+ + O2 -> 2 CO2 + 2 H2O + Protoporphyrinogen IX  (cytosol)
   Genes: WP_074201896.1

112. Protoporphyrinogen oxidase (aerobic), EC 1.3.3.4
   1.5 O2 + Protoporphyrinogen IX -> 3 H2O + Protoporphyrin  (cytosol)
   Genes: WP_074201134.1 or WP_074201638.1

113. Oxygen Independent coproporphyrinogen-III oxidase, EC 1.3.99.22
   2 S-Adenosyl-L-methionine + Coproporphyrinogen III -> 2 CO2 + 2 5'-Deoxyadenosine + 2 L-Methionine + Protoporphyrinogen IX  (cytosol)
   Genes: WP_074200659.1 or WP_084188164.1

114. Glutamate-1-semialdehyde aminotransferase, EC 5.4.3.8
   L-Glutamate 1-semialdehyde <-> 5-Amino-4-oxopentanoate  (cytosol)
   Genes: WP_074201116.1

115. Porphobilinogen synthase, EC 4.2.1.24
   2 5-Amino-4-oxopentanoate -> H+ + 2 H2O + Porphobilinogen  (cytosol)
   Genes: WP_074200495.1

116. Hydroxymethylbilane synthase, EC 4.3.1.8
   H2O + 4 Porphobilinogen -> Hydroxymethylbilane + 4 Ammonium  (cytosol)
   Genes: WP_074200367.1

117. Uroporphyrinogen-III synthase, EC 4.2.1.75
   Hydroxymethylbilane -> H2O + Uroporphyrinogen III  (cytosol)
   Genes: WP_074200368.1

118. Uroporphyrinogen decarboxylase (uroporphyrinogen III), EC 4.1.1.37
   4 H+ + Uroporphyrinogen III -> 4 CO2 + Coproporphyrinogen III  (cytosol)
   Genes: WP_074200476.1

119. Glutamyl-tRNA reductase, EC 1.2.1.70
   L-Glutamyl-tRNA(Glu) + H+ + NADPH -> L-Glutamate 1-semialdehyde + NADP+ + TRNA (Glu)  (cytosol)
   Genes: WP_074201637.1

120. Glutamyl-tRNA synthetase, EC 6.1.1.24
   ATP + L-Glutamate + TRNA (Glu) -> AMP + L-Glutamyl-tRNA(Glu) + Diphosphate  (cytosol)
   Genes: WP_074201322.1 or WP_084188235.1 or WP_084188242.1

Subsystem: Cofactor and Prosthetic Group Biosynthesis